Galactose metabolism in Puniceicoccus vermicola

Class: Carbohydrate metabolism. Proteins placed by automatic annotation (unreviewed entries).

Member: UDP-glucose 4-epimerase (EC 5.1.3.2). Genes: galE (H5P30_00255, A0A7X1AUD3)
  UDP-alpha-D-glucose = UDP-alpha-D-galactose [RHEA:22168]
